Organism: Microbacterium lemovicicum. Proteins placed by automatic annotation (unreviewed entries).

Sub-pathway: L-leucine from 3-methyl-2-oxobutanoate
Step 1 of 4: 2-isopropylmalate synthase (EC 2.3.3.13). Genes: leuA (CVS47_01515, A0A3Q9IZA5)
  3-methyl-2-oxobutanoate + acetyl-CoA + H2O = (2S)-2-isopropylmalate + CoA + H(+) [RHEA:21524]
Step 2 of 4: 3-isopropylmalate dehydratase (EC 4.2.1.33). Genes: leuC (CVS47_01681, A0A3Q9J046), leuD (CVS47_01680, A0A3Q9J2I9)
  (2R,3S)-3-isopropylmalate = (2S)-2-isopropylmalate [RHEA:32287]
Step 3 of 4: 3-isopropylmalate dehydrogenase (EC 1.1.1.85). Genes: leuB (CVS47_01714, A0A3S9WAL2)
  (2R,3S)-3-isopropylmalate + NAD(+) = 4-methyl-2-oxopentanoate + CO2 + NADH [RHEA:32271]
Step 4 of 4: branched-chain-amino-acid transaminase (EC 2.6.1.42). Genes: ilvE (CVS47_01713, A0A3Q9J057)
  L-leucine + 2-oxoglutarate = 4-methyl-2-oxopentanoate + L-glutamate [RHEA:18321]
  L-valine + 2-oxoglutarate = 3-methyl-2-oxobutanoate + L-glutamate [RHEA:24813]
  L-isoleucine + 2-oxoglutarate = (S)-3-methyl-2-oxopentanoate + L-glutamate [RHEA:24801]

Pathway: L-leucine biosynthesis (amino-acid biosynthesis) in Microbacterium lemovicicum.
